A KEGG organism pathway
Organism: Luidia clathrata (European starfish) (Eukaryotes > Animals > other Deuterostomes > Echinoderms)
The steps and any description are KEGG's general ones. This genome's genes are matched to them by orthology.

Reaction sequence 1:
Step 1: 1-Phosphatidyl-D-myo-inositol => 1-Phosphatidyl-1D-myo-inositol 4-phosphate. ATP + 1-Phosphatidyl-D-myo-inositol <=> ADP + 1-Phosphatidyl-1D-myo-inositol 4-phosphate (R03361, EC 2.7.1.67). Catalysed by phosphatidylinositol 4-kinase A: 117289978; phosphatidylinositol 4-kinase type 2: 117294477; phosphatidylinositol 4-kinase B: 117301154.
Step 2: 1-Phosphatidyl-1D-myo-inositol 4-phosphate => 1-Phosphatidyl-D-myo-inositol 4,5-bisphosphate. ATP + 1-Phosphatidyl-1D-myo-inositol 4-phosphate <=> ADP + 1-Phosphatidyl-D-myo-inositol 4,5-bisphosphate (R03469, EC 2.7.1.68). Catalysed by 1-phosphatidylinositol-4-phosphate 5-kinase: 117287775; phosphatidylinositol-4-phosphate 5-kinase-like protein 1: 117303352.
Step 3: 1-Phosphatidyl-D-myo-inositol 4,5-bisphosphate => D-myo-Inositol 1,4,5-trisphosphate. 1-Phosphatidyl-D-myo-inositol 4,5-bisphosphate + H2O <=> D-myo-Inositol 1,4,5-trisphosphate + 1,2-Diacyl-sn-glycerol (R03435, EC 3.1.4.11). Catalysed by phosphatidylinositol phospholipase C, gamma-1: 117288789; phosphatidylinositol phospholipase C, delta: 117291909; phosphatidylinositol phospholipase C, beta: 117288321, 117288765, 117293846, 117299251; phosphatidylinositol phospholipase C, epsilon: 117294412; phosphatidylinositol phospholipase C, eta: 117302180.
Step 4: D-myo-Inositol 1,4,5-trisphosphate => 1D-myo-Inositol 1,3,4,5-tetrakisphosphate. ATP + D-myo-Inositol 1,4,5-trisphosphate <=> ADP + 1D-myo-Inositol 1,3,4,5-tetrakisphosphate (R03433, EC 2.7.1.127). Catalysed by 1D-myo-inositol-triphosphate 3-kinase: 117287625.

Reaction sequence 2:
Step 1: 1D-myo-Inositol 1,3,4,5-tetrakisphosphate => 1D-myo-Inositol 1,3,4-trisphosphate. 1D-myo-Inositol 1,3,4,5-tetrakisphosphate + H2O <=> 1D-myo-Inositol 1,3,4-trisphosphate + Orthophosphate (R03430, EC 3.1.3.56). Catalysed by inositol polyphosphate 5-phosphatase INPP5A: 117294440; inositol polyphosphate 5-phosphatase INPP5J/K: 117290535.
Step 2: 1D-myo-Inositol 1,3,4-trisphosphate => D-myo-Inositol 3,4-bisphosphate. 1D-myo-Inositol 1,3,4-trisphosphate + H2O <=> D-myo-Inositol 3,4-bisphosphate + Orthophosphate (R03427, EC 3.1.3.57). Catalysed by inositol polyphosphate 1-phosphatase: 117299810.
Step 3: D-myo-Inositol 3,4-bisphosphate => 1D-myo-Inositol 3-phosphate. D-myo-Inositol 3,4-bisphosphate + H2O <=> 1D-myo-Inositol 3-phosphate + Orthophosphate (R04372, EC 3.1.3.66). Catalysed by inositol polyphosphate-4-phosphatase: 117293265.
Step 4: 1D-myo-Inositol 3-phosphate => myo-Inositol. 1D-myo-Inositol 3-phosphate + H2O <=> myo-Inositol + Orthophosphate (R01187, EC 3.1.3.25). Catalysed by myo-inositol-1(or 4)-monophosphatase: 117289248.

Reaction sequence 3:
Step 1: 1D-myo-Inositol 1,3,4-trisphosphate => 1D-myo-Inositol 1,3,4,6-tetrakisphosphate. ATP + 1D-myo-Inositol 1,3,4-trisphosphate <=> ADP + 1D-myo-Inositol 1,3,4,6-tetrakisphosphate (R03429, EC 2.7.1.159). Catalysed by inositol-1,3,4-trisphosphate 5/6-kinase / inositol-tetrakisphosphate 1-kinase: 117297963.
Step 2: 1D-myo-Inositol 1,3,4,6-tetrakisphosphate => 1D-myo-Inositol 1,3,4,5,6-pentakisphosphate. ATP + 1D-myo-Inositol 1,3,4,6-tetrakisphosphate <=> ADP + 1D-myo-Inositol 1,3,4,5,6-pentakisphosphate (R03478, EC 2.7.1.140). Catalysed by inositol-polyphosphate multikinase: 117304143.
Step 3: 1D-myo-Inositol 1,3,4,5,6-pentakisphosphate => Phytic acid. Phytic acid + ADP <=> 1D-myo-Inositol 1,3,4,5,6-pentakisphosphate + ATP (R05202, EC 2.7.1.158). Catalysed by inositol-pentakisphosphate 2-kinase: 117306833.

Further reactions:
1-Phosphatidyl-D-myo-inositol => Inositol 1-phosphate. 1-Phosphatidyl-D-myo-inositol + H2O <=> Inositol 1-phosphate + 1,2-Diacyl-sn-glycerol (R03332, EC 3.1.4.11, 4.6.1.13). Catalysed by phosphatidylinositol phospholipase C, gamma-1: 117288789; 1-phosphatidylinositol phosphodiesterase: 117295612, 117304283; phosphatidylinositol phospholipase C, delta: 117291909; phosphatidylinositol phospholipase C, beta: 117288321, 117288765, 117293846, 117299251; phosphatidylinositol phospholipase C, epsilon: 117294412; phosphatidylinositol phospholipase C, eta: 117302180.
Inositol 1-phosphate => myo-Inositol. Inositol 1-phosphate + H2O <=> myo-Inositol + Orthophosphate (R01185, EC 3.1.3.25). Catalysed by myo-inositol-1(or 4)-monophosphatase: 117289248.
myo-Inositol <=> 2,4,6/3,5-Pentahydroxycyclohexanone. myo-Inositol + NAD+ <=> 2,4,6/3,5-Pentahydroxycyclohexanone + NADH + H+ (R01183, EC 1.1.1.18). Catalysed by myo-inositol 2-dehydrogenase / D-chiro-inositol 1-dehydrogenase: 117302247.
3-Oxopropanoate => Acetyl-CoA. 3-Oxopropanoate + CoA + NAD+ <=> Acetyl-CoA + CO2 + NADH + H+ (R00705, EC 1.2.1.18, 1.2.1.27). Catalysed by malonate-semialdehyde dehydrogenase (acetylating) / methylmalonate-semialdehyde dehydrogenase: 117291161.
3-Oxopropanoate => Acetyl-CoA. 3-Oxopropanoate + CoA + NADP+ <=> Acetyl-CoA + CO2 + NADPH + H+ (R00706, EC 1.2.1.18). Catalysed by malonate-semialdehyde dehydrogenase (acetylating) / methylmalonate-semialdehyde dehydrogenase: 117291161.
Glycerone phosphate => D-Glyceraldehyde 3-phosphate. D-Glyceraldehyde 3-phosphate <=> Glycerone phosphate (R01015, EC 5.3.1.1). Catalysed by triosephosphate isomerase (TIM): 117302442.
myo-Inositol => D-Glucuronate. myo-Inositol + Oxygen <=> D-Glucuronate + H2O (R01184, EC 1.13.99.1). Catalysed by inositol oxygenase: 117290358.
myo-Inositol => 1-Phosphatidyl-D-myo-inositol. CDP-diacylglycerol + myo-Inositol <=> CMP + 1-Phosphatidyl-D-myo-inositol (R01802, EC 2.7.8.11). Catalysed by CDP-diacylglycerol--inositol 3-phosphatidyltransferase: 117289876.
1-Phosphatidyl-D-myo-inositol => 1-Phosphatidyl-1D-myo-inositol 3-phosphate. ATP + 1-Phosphatidyl-D-myo-inositol <=> ADP + 1-Phosphatidyl-1D-myo-inositol 3-phosphate (R03362, EC 2.7.1.137, 2.7.1.154). Catalysed by phosphatidylinositol 3-kinase: 117295421; phosphatidylinositol-4-phosphate 3-kinase: 117305039.
1-Phosphatidyl-1D-myo-inositol 3-phosphate => 1-Phosphatidyl-D-myo-inositol. 1-Phosphatidyl-1D-myo-inositol 3-phosphate + H2O <=> 1-Phosphatidyl-D-myo-inositol + Orthophosphate (R03363, EC 3.1.3.67). Catalysed by phosphatidylinositol-3,4,5-trisphosphate 3-phosphatase and dual-specificity protein phosphatase PTEN: 117303724, 117303971.
Phosphatidylinositol-3,4,5-trisphosphate => 1-Phosphatidyl-D-myo-inositol 4,5-bisphosphate. Phosphatidylinositol-3,4,5-trisphosphate + H2O <=> 1-Phosphatidyl-D-myo-inositol 4,5-bisphosphate + Orthophosphate (R04513, EC 3.1.3.67). Catalysed by phosphatidylinositol-3,4,5-trisphosphate 3-phosphatase and dual-specificity protein phosphatase PTEN: 117303724, 117303971.
1-Phosphatidyl-D-myo-inositol 4,5-bisphosphate => 1-Phosphatidyl-1D-myo-inositol 4-phosphate. 1-Phosphatidyl-D-myo-inositol 4,5-bisphosphate + H2O <=> 1-Phosphatidyl-1D-myo-inositol 4-phosphate + Orthophosphate (R04404, EC 3.1.3.36). Catalysed by inositol polyphosphate 5-phosphatase INPP5B/F: 117296279; inositol polyphosphate 5-phosphatase INPP5E: 117303490; synaptojanin: 117299086.
1-Phosphatidyl-1D-myo-inositol 4-phosphate => 1-Phosphatidyl-1D-myo-inositol 3,4-bisphosphate. ATP + 1-Phosphatidyl-1D-myo-inositol 4-phosphate <=> ADP + 1-Phosphatidyl-1D-myo-inositol 3,4-bisphosphate (R05795, EC 2.7.1.154). Catalysed by phosphatidylinositol-4-phosphate 3-kinase: 117305039.
1-Phosphatidyl-1D-myo-inositol 3,4-bisphosphate => 1-Phosphatidyl-1D-myo-inositol 3-phosphate. 1-Phosphatidyl-1D-myo-inositol 3,4-bisphosphate + H2O <=> 1-Phosphatidyl-1D-myo-inositol 3-phosphate + Orthophosphate (R07299, EC 3.1.3.66). Catalysed by inositol polyphosphate-4-phosphatase: 117293265.
1-Phosphatidyl-1D-myo-inositol 3,5-bisphosphate => 1-Phosphatidyl-1D-myo-inositol 5-phosphate. 1-Phosphatidyl-1D-myo-inositol 3,5-bisphosphate + H2O <=> 1-Phosphatidyl-1D-myo-inositol 5-phosphate + Orthophosphate (R10928, EC 3.1.3.95). Catalysed by myotubularin-related protein 1/2: 117293275; myotubularin-related protein 3/4: 117290142; myotubularin-related protein 6/7/8: 117293825; myotubularin-related protein 14: 117307467.
1-Phosphatidyl-1D-myo-inositol 5-phosphate => 1-Phosphatidyl-D-myo-inositol 4,5-bisphosphate. ATP + 1-Phosphatidyl-1D-myo-inositol 5-phosphate <=> ADP + 1-Phosphatidyl-D-myo-inositol 4,5-bisphosphate (R05803, EC 2.7.1.149). Catalysed by 1-phosphatidylinositol-5-phosphate 4-kinase: 117300042.
1-Phosphatidyl-D-myo-inositol 4,5-bisphosphate => Phosphatidylinositol-3,4,5-trisphosphate. ATP + 1-Phosphatidyl-D-myo-inositol 4,5-bisphosphate <=> ADP + Phosphatidylinositol-3,4,5-trisphosphate (R04545, EC 2.7.1.153). Catalysed by phosphatidylinositol-4,5-bisphosphate 3-kinase catalytic subunit alpha/beta/delta: 117302233, 117302252.
Phosphatidylinositol-3,4,5-trisphosphate => 1-Phosphatidyl-1D-myo-inositol 3,4-bisphosphate. Phosphatidylinositol-3,4,5-trisphosphate + H2O <=> 1-Phosphatidyl-1D-myo-inositol 3,4-bisphosphate + Orthophosphate (R09827, EC 3.1.3.36, 3.1.3.86). Catalysed by inositol polyphosphate 5-phosphatase INPP5B/F: 117296279; phosphatidylinositol-3,4,5-trisphosphate 5-phosphatase 2: 117298482; inositol polyphosphate 5-phosphatase INPP5E: 117303490; synaptojanin: 117299086.
1-Phosphatidyl-1D-myo-inositol 3,5-bisphosphate => 1-Phosphatidyl-1D-myo-inositol 3-phosphate. 1-Phosphatidyl-1D-myo-inositol 3,5-bisphosphate + H2O <=> 1-Phosphatidyl-1D-myo-inositol 3-phosphate + Orthophosphate (R12124, EC 3.1.3.-). Catalysed by phosphatidylinositol 3,5-bisphosphate 5-phosphatase: 117297008.
1-Phosphatidyl-1D-myo-inositol 4-phosphate => 1-Phosphatidyl-D-myo-inositol. 1-Phosphatidyl-1D-myo-inositol 4-phosphate + H2O <=> 1-Phosphatidyl-D-myo-inositol + Orthophosphate (R11680, EC 3.1.3.-). Catalysed by phosphatidylinositol 4-phosphatase: 117289205; phosphatidylinositol 4-phosphatase: 117294254.
D-myo-Inositol 1,4,5-trisphosphate => 1D-myo-Inositol 1,4-bisphosphate. D-myo-Inositol 1,4,5-trisphosphate + H2O <=> 1D-myo-Inositol 1,4-bisphosphate + Orthophosphate (R03394, EC 3.1.3.56). Catalysed by inositol polyphosphate 5-phosphatase INPP5A: 117294440; inositol polyphosphate 5-phosphatase INPP5J/K: 117290535.
1D-myo-Inositol 1,4-bisphosphate => myo-Inositol 4-phosphate. 1D-myo-Inositol 1,4-bisphosphate + H2O <=> myo-Inositol 4-phosphate + Orthophosphate (R03393, EC 3.1.3.57). Catalysed by inositol polyphosphate 1-phosphatase: 117299810.
myo-Inositol 4-phosphate => myo-Inositol. myo-Inositol 4-phosphate + H2O <=> myo-Inositol + Orthophosphate (R01186, EC 3.1.3.25). Catalysed by myo-inositol-1(or 4)-monophosphatase: 117289248.
D-myo-Inositol 1,4,5-trisphosphate => 1D-myo-Inositol 1,4,5,6-tetrakisphosphate. ATP + D-myo-Inositol 1,4,5-trisphosphate <=> ADP + 1D-myo-Inositol 1,4,5,6-tetrakisphosphate (R05800, EC 2.7.1.151). Catalysed by inositol-polyphosphate multikinase: 117304143.
1D-myo-Inositol 1,4,5,6-tetrakisphosphate => 1D-myo-Inositol 1,3,4,5,6-pentakisphosphate. ATP + 1D-myo-Inositol 1,4,5,6-tetrakisphosphate <=> ADP + 1D-myo-Inositol 1,3,4,5,6-pentakisphosphate (R05801, EC 2.7.1.151). Catalysed by inositol-polyphosphate multikinase: 117304143.
1D-myo-Inositol 1,3,4,5-tetrakisphosphate => D-myo-Inositol 1,4,5-trisphosphate. 1D-myo-Inositol 1,3,4,5-tetrakisphosphate + H2O <=> D-myo-Inositol 1,4,5-trisphosphate + Orthophosphate (R03434, EC 3.1.3.62). Catalysed by multiple inositol-polyphosphate phosphatase / 2,3-bisphosphoglycerate 3-phosphatase: 117303821, 117304044.
1D-myo-Inositol 1,3,4-trisphosphate => 1D-myo-Inositol 1,3,4,5-tetrakisphosphate. ATP + 1D-myo-Inositol 1,3,4-trisphosphate <=> ADP + 1D-myo-Inositol 1,3,4,5-tetrakisphosphate (R03428, EC 2.7.1.159). Catalysed by inositol-1,3,4-trisphosphate 5/6-kinase / inositol-tetrakisphosphate 1-kinase: 117297963.
Phytic acid => 1-Diphosinositol pentakisphosphate. ATP + Phytic acid <=> ADP + 1-Diphosinositol pentakisphosphate (R05799, EC 2.7.4.24). Catalysed by inositol-hexakisphosphate/diphosphoinositol-pentakisphosphate 1-kinase: 117287910.
1-Diphosinositol pentakisphosphate => 1D-myo-Inositol 1,5-bis(diphosphate) 2,3,4,6-tetrakisphosphate. ATP + 1-Diphosinositol pentakisphosphate <=> ADP + 1D-myo-Inositol 1,5-bis(diphosphate) 2,3,4,6-tetrakisphosphate (R10548, EC 2.7.4.21). Catalysed by inositol-hexakisphosphate 5-kinase: 117306007.
Phytic acid => 5-PP-InsP5. ATP + Phytic acid <=> ADP + 5-PP-InsP5 (R09087, EC 2.7.4.21). Catalysed by inositol-hexakisphosphate 5-kinase: 117306007.
5-PP-InsP5 => 1D-myo-Inositol 1,5-bis(diphosphate) 2,3,4,6-tetrakisphosphate. ATP + 5-PP-InsP5 <=> ADP + 1D-myo-Inositol 1,5-bis(diphosphate) 2,3,4,6-tetrakisphosphate (R08964, EC 2.7.4.24). Catalysed by inositol-hexakisphosphate/diphosphoinositol-pentakisphosphate 1-kinase: 117287910.
1D-myo-Inositol 3,4,5,6-tetrakisphosphate <=> 1D-myo-Inositol 1,3,4,5,6-pentakisphosphate. ATP + 1D-myo-Inositol 3,4,5,6-tetrakisphosphate <=> ADP + 1D-myo-Inositol 1,3,4,5,6-pentakisphosphate (R03479, EC 2.7.1.134). Catalysed by inositol-1,3,4-trisphosphate 5/6-kinase / inositol-tetrakisphosphate 1-kinase: 117297963.
D-Glucose 6-phosphate <=> 1D-myo-Inositol 3-phosphate (R07324, EC 5.5.1.4). Catalysed by myo-inositol-1-phosphate synthase: 117299325.
1D-chiro-Inositol <=> 1-Keto-D-chiro-inositol. 1D-chiro-Inositol + NAD+ <=> 1-Keto-D-chiro-inositol + NADH + H+ (R09951, EC 1.1.1.369). Catalysed by myo-inositol 2-dehydrogenase / D-chiro-inositol 1-dehydrogenase: 117302247.

Name of this pathway: Inositol phosphate metabolism - Luidia clathrata (European starfish)
KEGG pathway arun00562
Class: Metabolism > Carbohydrate metabolism

Modules complete in this genome:
Inositol phosphate metabolism, PI=> PIP2 => Ins(1,4,5)P3 => Ins(1,3,4,5)P4 (M00130)
Inositol phosphate metabolism, Ins(1,3,4,5)P4 => Ins(1,3,4)P3 => myo-inositol (M00131)
Inositol phosphate metabolism, Ins(1,3,4)P3 => phytate (M00132)
